Haemophilus sp. HN_Hi05

Carbohydrate-active enzymes of this genome, by CAZy family (locus or protein name [GenBank protein]).
Taxonomy ID: 3416066
Lineage: cellular organisms; Bacteria; Pseudomonadati; Pseudomonadota; Gammaproteobacteria; Pasteurellales; Pasteurellaceae; Haemophilus; unclassified Haemophilus
Glycoside Hydrolases (GH) in 11 proteins; GlycosylTransferases (GT) in 27 proteins; Carbohydrate Esterases (CE) in 2 proteins; Carbohydrate-Binding Modules (CBM) in 4 proteins

GH3 (1): ACPTS4_00175 (NagZ) [XRO37578.1]
GH19 (1): ACPTS4_06180 [XRO36979.1]
GH23 (3): ACPTS4_00575 [XRO37654.1]; ACPTS4_02840 (MltF) [XRO38065.1]; ACPTS4_01000 (MltC) [XRO37731.1]
GH24 (1): ACPTS4_05415 [XRO36839.1]
GH31 (1): ACPTS4_04505 [XRO38338.1]
GH77 (1): ACPTS4_06725 (MalQ) [XRO37082.1]
GH102 (1): ACPTS4_03880 (MltA) [XRO38248.1]
GT2 (4): ACPTS4_07560 (LsgF) [XRO37226.1]; ACPTS4_09075 [XRO37503.1]; ACPTS4_07565 (LsgE) [XRO37227.1]; ACPTS4_01670 [XRO37857.1]
GT4 (1): ACPTS4_07575 (LsgC) [XRO37229.1]
GT5 (1): ACPTS4_06745 (GlgA) [XRO37086.1]
GT8 (1): ACPTS4_03105 [XRO38389.1]
GT9 (4): ACPTS4_01445 [XRO37813.1]; ACPTS4_08605 (WaaF) [XRO37421.1]; ACPTS4_02185 [XRO37941.1]; ACPTS4_03120 [XRO38112.1]
GT19 (1): ACPTS4_08820 (LpxB) [XRO37461.1]
GT25 (4): ACPTS4_07570 (LsgD) [XRO37228.1]; ACPTS4_02175 [XRO37939.1]; ACPTS4_00895 [XRO37715.1]; ACPTS4_02190 (fragment) [XRO37942.1]
GT28 (1): ACPTS4_04815 (MurG) [XRO36733.1]
GT30 (1): ACPTS4_01675 (WaaA) [XRO37858.1]
GT35 (1): ACPTS4_06750 [XRO37087.1]
GT42 (1): ACPTS4_02800 [XRO38383.1]
GT51 (3): ACPTS4_02980 [XRO38091.1]; ACPTS4_00565 (MtgA) [XRO37652.1]; ACPTS4_05265 (MrcB) [XRO36814.1]
GT52 (1): ACPTS4_07580 (LsgB) [XRO37230.1]
GT107+GT107 (1): ACPTS4_09045 [XRO38432.1]
GT119 (2): ACPTS4_04810 (FtsW) [XRO36732.1]; ACPTS4_04625 (RodA) [XRO38359.1]
CE9 (1): ACPTS4_08290 (NagA) [XRO37360.1]
CE11 (1): ACPTS4_04845 (LpxC) [XRO36739.1]
CBM48+GH13 (2): ACPTS4_06730 (GlgB) [XRO37083.1]; ACPTS4_06735 (GlgX) [XRO37084.1]
CBM50 (1): ACPTS4_01200 (NlpD) [XRO37769.1]
CBM50+CBM50 (1): ACPTS4_04440 [XRO38326.1]